Methylglyoxal Metabolism in Pseudosphingobacterium domesticum DSM 18733
Subsystem of EMBL GEMs Pseudosphingobacterium domesticum DSM 18733, a genome-scale metabolic model of Pseudosphingobacterium domesticum DSM 18733. It holds 6 reactions and 8 genes.
The model file names no subsystems; reactions are grouped by the subsystem or pathway that their identifiers have in BiGG, VMH, KEGG or MetaCyc, so a group may be only a fragment of its pathway.

reaction | equation | compartment | EC | gene rule | PMID
LCARR: Lacaldehyde reductase (R-propane-1,2-diol forming) | H+ + D-Lactaldehyde + NADH <=> (R)-Propane-1,2-diol + NAD+ | cytosol | 1.1.1.77 | WP_093326618.1 | -
MGSA: Methylglyoxal synthase | Dihydroxyacetone phosphate => Methylglyoxal + Phosphate | cytosol | 4.2.3.3 | WP_093328583.1 (can also be spontaneous) | -
ALR2: Aldose reductase (methylglyoxal) | H+ + Methylglyoxal + NADPH => Acetol + NADP+ | cytosol | 1.1.1.- | WP_093318040.1 or WP_093328868.1 | -
LALDO3: L-Lactaldehyde:NADP+ 1-oxidoreductase | H+ + Methylglyoxal + NADPH => L-Lactaldehyde + NADP+ | cytosol | 1.2.1.49 | WP_093332855.1 | -
LGTHL: Lactoylglutathione lyase | Reduced glutathione + Methylglyoxal => (R)-S-Lactoylglutathione | cytosol | 4.4.1.5 | WP_093326588.1 or WP_093326842.1 | -
GLYOX: Hydroxyacylglutathione hydrolase | H2O + (R)-S-Lactoylglutathione => Reduced glutathione + H+ + D-Lactate | cytosol | 3.1.2.6 | WP_093326173.1 | -